Organism: Nicotiana sylvestris
Source: PlantRegMap

Genes with the motif in their promoter (252):
LOC104227618 LOC104242294 LOC104238868 LOC104236262 LOC104241616 LOC104217626 LOC104231712 LOC104218669 LOC104233064 LOC104247502 LOC104231062 LOC104229047 LOC104241376 LOC104211703 LOC104213000 LOC104247438 LOC104230749 LOC104229753 LOC104221019 LOC104242839 LOC104222832 LOC104222886 LOC104229874 LOC104213974 LOC104227856
LOC104246167 LOC104236045 LOC104246690 LOC104226281 LOC104219589 LOC104248479 LOC104212522 LOC104227858 LOC104246935 LOC104226730 LOC104244298 LOC104237005 LOC104246166 LOC104233250 LOC104240619 LOC104240678 LOC104216071 LOC104215946 LOC104239772 LOC104228987 LOC104224079 LOC104235857 LOC104214359 LOC104235531 LOC104245839
LOC104219211 LOC104249778 LOC104214982 LOC104222011 LOC104225659 LOC104229826 LOC104210936 LOC104239242 LOC104246848 LOC104238050 LOC104240391 LOC104249902 LOC104224245 LOC104236369 LOC104233313 LOC104230518 LOC104213468 LOC104222099 LOC104238753 LOC104228743 LOC104235645 LOC104219001 LOC104209987 LOC104215356 LOC104228997
LOC104230280 LOC104228076 LOC104227030 LOC104231432 LOC104215739 LOC104212202 LOC104213887 LOC104220078 LOC104242885 LOC104239308 LOC104220184 LOC104223795 LOC104247030 LOC104240685 LOC104230907 LOC104249276 LOC104229359 LOC104213029 LOC104235056 LOC104216192 LOC104227661 LOC104228818 LOC104230188 LOC104224126 LOC104220316
LOC104250048 LOC104246992 LOC104215804 LOC104244732 LOC104248315 LOC104249810 LOC104215107 LOC104225570 LOC104233251 LOC104220143 LOC104224727 LOC104223273 LOC104238965 LOC104249962 LOC104247665 LOC104214850 LOC104231428 LOC104212093 LOC104235679 TRNAE-UUC LOC104221328 LOC104235920 LOC104232211 LOC104246127 LOC104242931
LOC104242368 LOC104217820 LOC104220873 LOC104230751 TRNAR-CCU LOC104225594 LOC104228648 LOC104216251 LOC104219399 LOC104232207 LOC104243358 LOC104233206 LOC104243357 LOC104238520 LOC104247898 LOC104232713 LOC104213419 LOC104236284 LOC104213078 LOC104242353 LOC104233688 LOC104249113 LOC104227982 LOC104218856 LOC104226411
LOC104230928 LOC104240831 LOC104219809 LOC104215652 LOC104241716 LOC104213434 LOC104216607 LOC104224408 LOC104232532 LOC104224712 LOC104243312 LOC104237642 LOC104223440 LOC104245978 LOC104242941 LOC104238159 LOC104235053 LOC104212299 LOC104212589 LOC104231068 LOC104231837 LOC104246663 LOC104231303 LOC104225915 LOC104228336
LOC104246972 LOC104242086 LOC104223103 LOC104217230 LOC104224295 LOC104221307 LOC104230007 LOC104241024 LOC104245764 LOC104248522 LOC104233249 LOC104240829 LOC104236143 LOC104225482 LOC104249023 LOC104239890 LOC104233823 LOC104222121 LOC104246944 LOC104218780 LOC104247753 LOC104238670 LOC104221748 TRNAE-CUC LOC104242439
LOC104229288 LOC104229220 LOC104243618 LOC104247710 LOC104215635 LOC104214446 LOC104222613 LOC104243936 LOC104242878 LOC104210698 LOC104219237 LOC104213319 LOC104224534 LOC104226705 LOC104239333 LOC104225563 LOC104223387 LOC104232218 LOC104243937 LOC104248228 LOC104213355 LOC104241601 LOC104216637 LOC104221346 LOC104221883
LOC104232352 LOC104218440 LOC104245303 LOC104211862 LOC104222068 LOC104211728 LOC104213424 LOC104238822 LOC104232040 LOC104218952 LOC104230921 LOC104248856 LOC104221095 LOC104212023 LOC104234087 LOC104226483 LOC104238411 LOC104235031 LOC104231898 LOC104210381 LOC104242881 LOC104219866 LOC104234643 LOC104226938 LOC104248758
TRNAQ-CUG LOC104231595

Regulon: LOC104229620 targets
